AMP biosynthesis via salvage pathway in Poriferisphaera corsica

Class: Purine metabolism. Proteins placed by automatic annotation (unreviewed entries).

Sub-pathway: AMP from ADP
Step 1 of 1: adenylate kinase (EC 2.7.4.3). Genes: adk_1 (KS4_04670, A0A517YQD3), adk_2 (KS4_34430, A0A517YYQ1)
  AMP + ATP = 2 ADP [RHEA:12973]

Sub-pathway: AMP from adenine
Step 1 of 1: adenine phosphoribosyltransferase (EC 2.4.2.7). Genes: apt (KS4_01490, A0A517YPH1)
  AMP + diphosphate = 5-phospho-alpha-D-ribose 1-diphosphate + adenine [RHEA:16609]
